Tetrahydrofolate interconversion in Camelimonas lactis

Class: One-carbon metabolism. Proteins placed by automatic annotation (unreviewed entries).

Member: glycine hydroxymethyltransferase (EC 2.1.2.1); D-alanine 2-hydroxymethyltransferase (EC 2.1.2.7). Genes: glyA (EV666_104139, A0A4R2GVL0)
  (6R)-5,10-methylene-5,6,7,8-tetrahydrofolate + glycine + H2O = (6S)-5,6,7,8-tetrahydrofolate + L-serine [RHEA:15481]
  (6R)-5,10-methylene-5,6,7,8-tetrahydrofolate + D-alanine + H2O = 2-methylserine + (6S)-5,6,7,8-tetrahydrofolate [RHEA:10064]
Member: methylenetetrahydrofolate reductase (NADH) (EC 1.5.1.54); methylenetetrahydrofolate reductase [NAD(P)H] (EC 1.5.1.20). Genes: EV666_101308 (A0A4V2RXX1)
  (6S)-5-methyl-5,6,7,8-tetrahydrofolate + NAD(+) = (6R)-5,10-methylene-5,6,7,8-tetrahydrofolate + NADH + H(+) [RHEA:19821]
Member: methylenetetrahydrofolate dehydrogenase (NADP(+)) (EC 1.5.1.5); methenyltetrahydrofolate cyclohydrolase (EC 3.5.4.9). Genes: folD (EV666_10329, A0A4R2GV98)
  (6R)-5,10-methylene-5,6,7,8-tetrahydrofolate + NADP(+) = (6R)-5,10-methenyltetrahydrofolate + NADPH [RHEA:22812]
  (6R)-5,10-methenyltetrahydrofolate + H2O = (6R)-10-formyltetrahydrofolate + H(+) [RHEA:23700]
